Glycerol degradation via glycerol kinase pathway in Streptomyces malaysiense

Class: Polyol metabolism. Proteins placed by automatic annotation (unreviewed entries).

Sub-pathway: sn-glycerol 3-phosphate from glycerol
Step 1 of 1: glycerol kinase (EC 2.7.1.30). Genes: glpK (VT52_021980, A0A1J4PYW3)
  glycerol + ATP = sn-glycerol 3-phosphate + ADP + H(+) [RHEA:21644]
